EMBL GEMs Tsukamurella pulmonis DSM 44142: Histidine metabolism
Organism: Tsukamurella pulmonis DSM 44142
12 reactions and 12 genes.
The model file names no subsystems; reactions are grouped by the subsystem or pathway that their identifiers have in BiGG, VMH, KEGG or MetaCyc, so a group may be only a fragment of its pathway.

1. Phosphoribosylpyrophosphate synthetase, EC 2.7.6.1
   ATP + Alpha-D-Ribose 5-phosphate <=> AMP + H+ + 5-Phospho-alpha-D-ribose 1-diphosphate  (cytosol)
   Genes: WP_068532881.1

2. ATP phosphoribosyltransferase, EC 2.4.2.17
   ATP + 5-Phospho-alpha-D-ribose 1-diphosphate => Diphosphate + 1-(5-Phosphoribosyl)-ATP  (cytosol)
   Genes: WP_068534473.1

3. Phosphoribosyl-ATP pyrophosphatase, EC 3.6.1.31
   H2O + 1-(5-Phosphoribosyl)-ATP => H+ + Diphosphate + 1-(5-Phosphoribosyl)-AMP  (cytosol)
   Genes: WP_068535820.1

4. Phosphoribosyl-AMP cyclohydrolase, EC 3.5.4.19
   H2O + 1-(5-Phosphoribosyl)-AMP => 1-(5-Phosphoribosyl)-5-[(5-phosphoribosylamino)methylideneamino]imidazole-4-carboxamide  (cytosol)
   Genes: WP_068534728.1

5. 1-(5-phosphoribosyl)-5-[(5-phosphoribosylamino)methylideneamino)imidazole-4-carboxamide isomerase, EC 5.3.1.16
   1-(5-Phosphoribosyl)-5-[(5-phosphoribosylamino)methylideneamino]imidazole-4-carboxamide <=> 5-[(5-phospho-1-deoxyribulos-1-ylamino)methylideneamino]-1-(5-phosphoribosyl)imidazole-4-carboxamide  (cytosol)
   Genes: WP_068534738.1

6. Imidazole-glycerol-3-phosphate synthase, EC 4.1.3.-
   L-Glutamine + 5-[(5-phospho-1-deoxyribulos-1-ylamino)methylideneamino]-1-(5-phosphoribosyl)imidazole-4-carboxamide => 5-Amino-1-(5-Phospho-D-ribosyl)imidazole-4-carboxamide + D-erythro-1-(Imidazol-4-yl)glycerol 3-phosphate + L-Glutamate + H+  (cytosol)
   Genes: WP_068565395.1

7. Imidazoleglycerol-phosphate dehydratase, EC 4.2.1.19
   D-erythro-1-(Imidazol-4-yl)glycerol 3-phosphate => H2O + 3-(Imidazol-4-yl)-2-oxopropyl phosphate  (cytosol)
   Genes: WP_068565414.1

8. Histidinol-phosphate transaminase, EC 2.6.1.9
   L-Glutamate + 3-(Imidazol-4-yl)-2-oxopropyl phosphate => 2-Oxoglutarate + L-Histidinol phosphate  (cytosol)
   Genes: WP_068564913.1 or WP_068565415.1

9. Histidinol-phosphatase, EC 3.1.3.15
   H2O + L-Histidinol phosphate => L-Histidinol + Phosphate  (cytosol)
   Genes: WP_068568274.1

10. Histidinol dehydrogenase, EC 1.1.1.23
   H2O + L-Histidinol + 2 NAD+ => 3 H+ + L-Histidine + 2 NADH  (cytosol)
   Genes: WP_068565416.1

11. Histidase r, EC 4.3.1.3
   L-Histidine => Ammonium + Urocanate  (cytosol)
   Genes: WP_068568417.1

12. Urocanase, EC 4.2.1.49
   H2O + Urocanate => 4-Imidazolone-5-propanoate  (cytosol)